2853160.3 (emmamglass/ProbioticsAndWomensHealth): Transport
Organism: Streptococcus vulneris
44 reactions.
The model file names no subsystems; reactions are grouped by the subsystem or pathway that their identifiers have in BiGG, VMH, KEGG or MetaCyc, so a group may be only a fragment of its pathway.

- Thiamin [extracellular] <-> Thiamin [cytosol]. Thiamin Transport (Plasma Membrane), no gene assigned.
- H+ [extracellular] + Glucose-1-phosphate [extracellular] <-> H+ [cytosol] + Glucose-1-phosphate [cytosol]. D-Glucose 1-phosphate transport via proton symport, no gene assigned.
- Glucose-1-phosphate [extracellular] + 2 Phosphate [extracellular] <-> 2 Phosphate [cytosol] + Glucose-1-phosphate [cytosol]. Glucose-1-phosphate transport via phosphate antiport, no gene assigned.
- 2 L-Methionine [extracellular] + 2 H+ [extracellular] <-> 2 L-Methionine [cytosol] + 2 H+ [cytosol]. Cotransport of L-methionine and H+, no gene assigned.
- Thyminose [extracellular] <-> Thyminose [cytosol]. Trans-Rxnavi-26433.Ce.Brachyexp.2-Deoxyribose_2-Deoxyribose, no gene assigned.
- 2 L-Histidine [extracellular] + 2 H+ [extracellular] <-> 2 L-Histidine [cytosol] + 2 H+ [cytosol]. Cotransport of L-histidine and H+, no gene assigned.
- Adenosine [extracellular] <-> Adenosine [cytosol]. Trans-Rxnavi-26458.Ce.Brachyexp.Adenosine_Adenosine, no gene assigned.
- 2 L-Leucine [extracellular] + 2 H+ [extracellular] <-> 2 H+ [cytosol] + 2 L-Leucine [cytosol]. Cotransport of L-leucine and H+, no gene assigned.
- Citrulline [extracellular] <-> Citrulline [cytosol]. TRANS-RXN-227.cm, no gene assigned.
- Oxaloacetate [extracellular] + 2 Na+ [extracellular] + H+ [extracellular] <-> CO2 [cytosol] + Pyruvate [cytosol] + 2 Na+ [cytosol]. Oxaloacetate Decarboxylase (na pump), no gene assigned.
- Pyridoxol [extracellular] <-> Pyridoxol [cytosol]. Vitamin B6 Transport (Plasma Membrane), no gene assigned.
- BIOT [extracellular] + H2O [extracellular] + ATP [cytosol] -> ADP [cytosol] + Phosphate [cytosol] + H+ [cytosol] + BIOT [cytosol]. Biotin ABC transporter, no gene assigned.
- 2 L-Cysteine [extracellular] + 2 H+ [extracellular] <-> 2 H+ [cytosol] + 2 L-Cysteine [cytosol]. Cotransport of L-cysteine and H+, no gene assigned.
- Phosphate [extracellular] + H2O [extracellular] + ATP [cytosol] -> ADP [cytosol] + 2 Phosphate [cytosol] + H+ [cytosol]. Phosphate-Transporting Atpase (EC 3.6.3.27, 3.A.1.7.-, 7.3.2.1), no gene assigned.
- Citrate [extracellular] + Ca2+ [extracellular] <-> Citrate [cytosol] + Ca2+ [cytosol]. rxn11077, no gene assigned.
- Citrate [extracellular] + Mg [extracellular] <-> Citrate [cytosol] + Mg [cytosol]. rxn11078, no gene assigned.
- Oxaloacetate [extracellular] + H+ [extracellular] + Citrate [extracellular] <-> Oxaloacetate [cytosol] + H+ [cytosol] + Citrate [cytosol]. JM_Cre_733, no gene assigned.
- Oxaloacetate [extracellular] + H+ [extracellular] <-> Oxaloacetate [cytosol] + H+ [cytosol]. oxaloacetate transport, mitochondrial, no gene assigned.
- Oxaloacetate [extracellular] + L-Malate [extracellular] <-> Oxaloacetate [cytosol] + L-Malate [cytosol]. malate/oxaloacetate shuttle, no gene assigned.
- L-Valine [extracellular] + Na+ [extracellular] <-> L-Valine [cytosol] + Na+ [cytosol]. L-Valine Transport In Via Sodium Symport, no gene assigned.
- Folate [extracellular] <-> Folate [cytosol]. Folate Transport (Plasma Membrane), no gene assigned.
- 2 NADPH [cytosol] + O2 [cytosol] + 14 H+ [cytosol] -> 2 H2O [extracellular] + 2 NADP [cytosol] + 12 H+ [extracellular]. Light_rxn_1, no gene assigned.
- Sulfite [extracellular] + H+ [extracellular] <-> H+ [cytosol] + Sulfite [cytosol]. sulfate transport exchange via proton symport, no gene assigned.
- methymenaquinol 7 [extracellular] + Tetrathionate [extracellular] <-> methylmenaquinone 7 [cytosol] + 2 H2S2O3 [cytosol]. Tetrathionate Reductase, no gene assigned.
- Sulfite [extracellular] + 3 methymenaquinol 7 [extracellular] <-> 3 H2O [cytosol] + H2S [cytosol] + 3 methylmenaquinone 7 [cytosol]. Sulfite Reductase (methylmenaquinone), no gene assigned.
- 2 L-Phenylalanine [extracellular] + 2 H+ [extracellular] <-> 2 L-Phenylalanine [cytosol] + 2 H+ [cytosol]. Cotransport of L-phenylalanine and H+, no gene assigned.
- Riboflavin [extracellular] <-> Riboflavin [cytosol]. Riboflavin permease, no gene assigned.
- Nicotinamide [extracellular] <-> Nicotinamide [cytosol]. Nicotinamide Transport, no gene assigned.
- L-Glutamate [extracellular] + L-Proline [extracellular] <-> L-Glutamate [cytosol] + L-Proline [cytosol]. -, no gene assigned.
- L-Glutamate [extracellular] + L-Aspartate [extracellular] <-> L-Glutamate [cytosol] + L-Aspartate [cytosol]. aspartate-glutamate peroxisomal shuttle, no gene assigned.
- Mn2+ [extracellular] + H2O [extracellular] + ATP [cytosol] <-> Mn2+ [cytosol] + ADP [cytosol] + Phosphate [cytosol] + H+ [cytosol]. Abc-Type Manganese Permease Complex (EC 3.6.3.35, 3.A.1.15.-, 7.2.2.c), no gene assigned.
- 2 Cl- [extracellular] + H+ [extracellular] <-> H+ [cytosol] + 2 Cl- [cytosol]. Chloride/Proton Antiport, no gene assigned.
- Co2+ [extracellular] + H2O [extracellular] + ATP [cytosol] <-> ADP [cytosol] + Phosphate [cytosol] + H+ [cytosol] + Co2+ [cytosol]. Rxnbwi-115367.Ce, no gene assigned.
- L-Arginine [extracellular] + L-Glutamine [extracellular] <-> L-Arginine [cytosol] + L-Glutamine [cytosol]. sodium independent glutamine/arginine exchange, no gene assigned.
- L-Threonine [extracellular] + Na+ [extracellular] <-> L-Threonine [cytosol] + Na+ [cytosol]. L-threonine  via sodium symport (periplasm), no gene assigned.
- L-Tryptophan [extracellular] <-> L-Tryptophan [cytosol]. tryptophan uptake, no gene assigned.
- L-Isoleucine [extracellular] + Na+ [extracellular] <-> L-Isoleucine [cytosol] + Na+ [cytosol]. L-Isoleucine Transport In Via Sodium Symport, no gene assigned.
- L-Asparagine [extracellular] <-> L-Asparagine [cytosol]. Trans-Rxnbwi-115362.Ce.Maizeexp.Asn_Asn, no gene assigned.
- 2 L-Alanine [extracellular] + 2 H+ [extracellular] <-> 2 L-Alanine [cytosol] + 2 H+ [cytosol]. Cotransport of L-alanine and H+, no gene assigned.
- N2 [extracellular] <-> N2 [cytosol]. Nitrogen exchange, diffusion, no gene assigned.
- L-Tyrosine [extracellular] + H+ [extracellular] <-> H+ [cytosol] + L-Tyrosine [cytosol]. Trans-Rxnbwi-115637.Ce.Maizeexp.Tyr_Tyr (EC 2.A.3.1.-), no gene assigned.
- L-Lysine [extracellular] + H+ [extracellular] <-> L-Lysine [cytosol] + H+ [cytosol]. L-Lysine Transport Out Via Proton Antiport Reversible, no gene assigned.
- 2 Glycine [extracellular] + 2 H+ [extracellular] <-> 2 Glycine [cytosol] + 2 H+ [cytosol]. Cotransport of L-glycine and H+, no gene assigned.
- 2 L-Serine [extracellular] + 2 H+ [extracellular] <-> 2 L-Serine [cytosol] + 2 H+ [cytosol]. Cotransport of L-serine and H+, no gene assigned.